Pantothenate/CoA biosynthesis in Ferruginibacter albus KIS38-8

Genome GCF_020042285.1 (Bacteroidota); 6 of 13 orthologous groups present.

- PanB, Ketopantoate hydroxymethyltransferase (COG0413; EC 2.1.2.11): K9M53_RS06435 (WP_224018802.1, 272 aa)
  (6R)-5,10-methylene-5,6,7,8-tetrahydrofolate + 3-methyl-2-oxobutanoate + H2O = 2-dehydropantoate + (6S)-5,6,7,8-tetrahydrofolate
- PanD, Aspartate 1-decarboxylase (COG0853; EC 4.1.1.11): K9M53_RS10735 (WP_224014689.1, 114 aa)
  L-aspartate + H(+) = beta-alanine + CO2
- PanC, Pantothenate synthetase (pantoate--beta-alanine ligase, AMP-forming) (COG0414; EC 6.3.2.1): K9M53_RS10730 (WP_224014687.1, 281 aa)
  (R)-pantoate + beta-alanine + ATP = (R)-pantothenate + AMP + diphosphate + H(+)
- CoaBC, Phosphopantothenoylcysteine synthetase (COG0452; EC 4.1.1.36;EC 6.3.2.5): K9M53_RS02995 (WP_224017855.1, 396 aa)
  N-[(R)-4-phosphopantothenoyl]-L-cysteine + H(+) = (R)-4'-phosphopantetheine + CO2; (R)-4'-phosphopantothenate + L-cysteine + CTP = N-[(R)-4-phosphopantothenoyl]-L-cysteine + CMP + diphosphate + H(+)
- CoaD, Phosphopantetheine adenylyltransferase (COG0669; EC 2.7.7.3): K9M53_RS07255 (WP_224018965.1, 157 aa)
  (R)-4'-phosphopantetheine + ATP + H(+) = 3'-dephospho-CoA + diphosphate
- CoaE, Dephospho-CoA kinase (COG0237; EC 2.7.1.24): K9M53_RS09115 (WP_224014035.1, 194 aa)
  3'-dephospho-CoA + ATP = ADP + CoA + H(+)
Not found in this genome: PanE (COG1893), GadA (COG0076), aPPS (COG1701), CoaA (COG1072), PanK (COG5146), PoK (COG1829), CAB4 (COG1019)
